One subsystem of EMBL GEMs Nocardia mexicana NBRC 108244, a genome-scale metabolic model of Nocardia mexicana NBRC 108244: 3 reactions and 5 genes.
The model file names no subsystems; reactions are grouped by the subsystem or pathway that their identifiers have in BiGG, VMH, KEGG or MetaCyc, so a group may be only a fragment of its pathway.

1. Alcohol dehydrogenase  glycerol  NADP, EC 1.1.1.72
   D-Glyceraldehyde + H+ + Nicotinamide adenine dinucleotide phosphate - reduced → Glycerol + Nicotinamide adenine dinucleotide phosphate  (cytosol)
   Genes: WP_068023705.1 or WP_068025894.1

2. Dihydroxyacetone kinase, EC 2.7.1.29
   ATP + Dihydroxyacetone → ADP + Dihydroxyacetone phosphate + H+  (cytosol)
   Genes: WP_068025813.1

3. D-Glyceraldehyde dehydrogenase, EC 1.2.1.3
   D-Glyceraldehyde + H2O + Nicotinamide adenine dinucleotide → (R)-Glycerate + 2 H+ + Nicotinamide adenine dinucleotide - reduced  (cytosol)
   Genes: WP_068016642.1 or WP_068023468.1

Genes: WP_068023705.1, WP_068025894.1, WP_068025813.1, WP_068016642.1, WP_068023468.1

Subsystem: Glycerolipid metabolism